RNA processing > organelle machinery > RNA modification > C-to-U RNA editing > PPR-type RNA editing factor activities
Zostera marina, MapMan bin assignment (PLAZA 5.0)

Identifier: 16.11.3.3.4
Parent bin: RNA processing > organelle machinery > RNA modification > C-to-U RNA editing
Child terms with annotated genes: RNA processing > organelle machinery > RNA modification > C-to-U RNA editing > PPR-type RNA editing factor activities > RNA editing factor (SLO1) (1); RNA processing > organelle machinery > RNA modification > C-to-U RNA editing > PPR-type RNA editing factor activities > RNA editing factor (MEF13) (1); RNA processing > organelle machinery > RNA modification > C-to-U RNA editing > PPR-type RNA editing factor activities > RNA editing factor (MEF14) (1); RNA processing > organelle machinery > RNA modification > C-to-U RNA editing > PPR-type RNA editing factor activities > RNA editing factor (MEF19) (1); RNA processing > organelle machinery > RNA modification > C-to-U RNA editing > PPR-type RNA editing factor activities > RNA editing factor (MEF21) (1); RNA processing > organelle machinery > RNA modification > C-to-U RNA editing > PPR-type RNA editing factor activities > RNA editing factor (DYW2) (2); RNA processing > organelle machinery > RNA modification > C-to-U RNA editing > PPR-type RNA editing factor activities > RNA editing factor (SLO2) (1); RNA processing > organelle machinery > RNA modification > C-to-U RNA editing > PPR-type RNA editing factor activities > RNA editing factor (POCO) (2); RNA processing > organelle machinery > RNA modification > C-to-U RNA editing > PPR-type RNA editing factor activities > RNA editing factor (MEF37) (3); RNA processing > organelle machinery > RNA modification > C-to-U RNA editing > PPR-type RNA editing factor activities > RNA editing factor (REME1) (1); RNA processing > organelle machinery > RNA modification > C-to-U RNA editing > PPR-type RNA editing factor activities > RNA editing factor (REME2/PGL1) (1); RNA processing > organelle machinery > RNA modification > C-to-U RNA editing > PPR-type RNA editing factor activities > RNA editing factor (OTP71) (1); RNA processing > organelle machinery > RNA modification > C-to-U RNA editing > PPR-type RNA editing factor activities > RNA editing factor (OTP87) (2); RNA processing > organelle machinery > RNA modification > C-to-U RNA editing > PPR-type RNA editing factor activities > RNA editing factor (MEF32) (1); RNA processing > organelle machinery > RNA modification > C-to-U RNA editing > PPR-type RNA editing factor activities > RNA editing factor (MEF1) (1); RNA processing > organelle machinery > RNA modification > C-to-U RNA editing > PPR-type RNA editing factor activities > RNA editing factor (MEF25) (1); RNA processing > organelle machinery > RNA modification > C-to-U RNA editing > PPR-type RNA editing factor activities > RNA editing factor (SLG1) (1); RNA processing > organelle machinery > RNA modification > C-to-U RNA editing > PPR-type RNA editing factor activities > RNA editing factor (DYW7) (1); RNA processing > organelle machinery > RNA modification > C-to-U RNA editing > PPR-type RNA editing factor activities > RNA editing factor (DEK36) (1); RNA processing > organelle machinery > RNA modification > C-to-U RNA editing > PPR-type RNA editing factor activities > RNA editing factor (GRS1/EMP9) (1); RNA processing > organelle machinery > RNA modification > C-to-U RNA editing > PPR-type RNA editing factor activities > RNA editing factor (SLO4) (1); RNA processing > organelle machinery > RNA modification > C-to-U RNA editing > PPR-type RNA editing factor activities > RNA editing factor (SEL1/PDM1) (1); RNA processing > organelle machinery > RNA modification > C-to-U RNA editing > PPR-type RNA editing factor activities > RNA editing factor (ECB2/VAC1) (1); RNA processing > organelle machinery > RNA modification > C-to-U RNA editing > PPR-type RNA editing factor activities > RNA editing factor (AEF1) (1); RNA processing > organelle machinery > RNA modification > C-to-U RNA editing > PPR-type RNA editing factor activities > RNA editing factor (CRR22) (1); RNA processing > organelle machinery > RNA modification > C-to-U RNA editing > PPR-type RNA editing factor activities > RNA editing factor (ELI1) (2); RNA processing > organelle machinery > RNA modification > C-to-U RNA editing > PPR-type RNA editing factor activities > RNA editing factor (OTP84) (1); RNA processing > organelle machinery > RNA modification > C-to-U RNA editing > PPR-type RNA editing factor activities > RNA editing factor (MEF7) (1); RNA processing > organelle machinery > RNA modification > C-to-U RNA editing > PPR-type RNA editing factor activities > RNA editing factor (OTP85) (1); RNA processing > organelle machinery > RNA modification > C-to-U RNA editing > PPR-type RNA editing factor activities > RNA editing factor (OTP86) (1); RNA processing > organelle machinery > RNA modification > C-to-U RNA editing > PPR-type RNA editing factor activities > RNA editing factor (ECD1) (1); RNA processing > organelle machinery > RNA modification > C-to-U RNA editing > PPR-type RNA editing factor activities > RNA editing factor (OTP90) (2); RNA processing > organelle machinery > RNA modification > C-to-U RNA editing > PPR-type RNA editing factor activities > RNA editing factor (MEF8-group) (1); RNA processing > organelle machinery > RNA modification > C-to-U RNA editing > PPR-type RNA editing factor activities > RNA editing factor (PDM2) (1); RNA processing > organelle machinery > RNA modification > C-to-U RNA editing > PPR-type RNA editing factor activities > RNA editing factor (CRR2) (1); RNA processing > organelle machinery > RNA modification > C-to-U RNA editing > PPR-type RNA editing factor activities > RNA editing factor (PGN) (1); RNA processing > organelle machinery > RNA modification > C-to-U RNA editing > PPR-type RNA editing factor activities > RNA editing factor (MEF9) (1); RNA processing > organelle machinery > RNA modification > C-to-U RNA editing > PPR-type RNA editing factor activities > RNA editing factor (MEF10) (1); RNA processing > organelle machinery > RNA modification > C-to-U RNA editing > PPR-type RNA editing factor activities > RNA editing factor (MEF11) (1)

RNA processing > organelle machinery > RNA modification > C-to-U RNA editing > PPR-type RNA editing factor activities > RNA editing factor (SLO1) (1):
Zosma04g16850

RNA processing > organelle machinery > RNA modification > C-to-U RNA editing > PPR-type RNA editing factor activities > RNA editing factor (MEF13) (1):
- Zosma01g38640

RNA processing > organelle machinery > RNA modification > C-to-U RNA editing > PPR-type RNA editing factor activities > RNA editing factor (MEF14) (1):
Zosma05g09330

RNA processing > organelle machinery > RNA modification > C-to-U RNA editing > PPR-type RNA editing factor activities > RNA editing factor (MEF19) (1):
Zosma03g13080

RNA processing > organelle machinery > RNA modification > C-to-U RNA editing > PPR-type RNA editing factor activities > RNA editing factor (MEF21) (1):
Zosma02g01620

RNA processing > organelle machinery > RNA modification > C-to-U RNA editing > PPR-type RNA editing factor activities > RNA editing factor (DYW2) (2):
- Zosma01g32350
- Zosma03g03220

RNA processing > organelle machinery > RNA modification > C-to-U RNA editing > PPR-type RNA editing factor activities > RNA editing factor (SLO2) (1):
Zosma01g42060

RNA processing > organelle machinery > RNA modification > C-to-U RNA editing > PPR-type RNA editing factor activities > RNA editing factor (POCO) (2):
- Zosma01g32840
- Zosma01g32790

RNA processing > organelle machinery > RNA modification > C-to-U RNA editing > PPR-type RNA editing factor activities > RNA editing factor (MEF37) (3):
Zosma03g21140, Zosma05g32700, Zosma154g00090

RNA processing > organelle machinery > RNA modification > C-to-U RNA editing > PPR-type RNA editing factor activities > RNA editing factor (REME1) (1):
- Zosma03g07320

RNA processing > organelle machinery > RNA modification > C-to-U RNA editing > PPR-type RNA editing factor activities > RNA editing factor (REME2/PGL1) (1):
- Zosma03g30680

RNA processing > organelle machinery > RNA modification > C-to-U RNA editing > PPR-type RNA editing factor activities > RNA editing factor (OTP71) (1):
Zosma06g06840

RNA processing > organelle machinery > RNA modification > C-to-U RNA editing > PPR-type RNA editing factor activities > RNA editing factor (OTP87) (2):
Zosma01g01510, Zosma01g01530

RNA processing > organelle machinery > RNA modification > C-to-U RNA editing > PPR-type RNA editing factor activities > RNA editing factor (MEF32) (1):
- Zosma01g37300

RNA processing > organelle machinery > RNA modification > C-to-U RNA editing > PPR-type RNA editing factor activities > RNA editing factor (MEF1) (1):
Zosma01g01750

RNA processing > organelle machinery > RNA modification > C-to-U RNA editing > PPR-type RNA editing factor activities > RNA editing factor (MEF25) (1):
Zosma02g22550

RNA processing > organelle machinery > RNA modification > C-to-U RNA editing > PPR-type RNA editing factor activities > RNA editing factor (SLG1) (1):
Zosma05g10440

RNA processing > organelle machinery > RNA modification > C-to-U RNA editing > PPR-type RNA editing factor activities > RNA editing factor (DYW7) (1):
Zosma02g20140

RNA processing > organelle machinery > RNA modification > C-to-U RNA editing > PPR-type RNA editing factor activities > RNA editing factor (DEK36) (1):
- Zosma06g09950

RNA processing > organelle machinery > RNA modification > C-to-U RNA editing > PPR-type RNA editing factor activities > RNA editing factor (GRS1/EMP9) (1):
- Zosma04g03810

RNA processing > organelle machinery > RNA modification > C-to-U RNA editing > PPR-type RNA editing factor activities > RNA editing factor (SLO4) (1):
- Zosma05g15230

RNA processing > organelle machinery > RNA modification > C-to-U RNA editing > PPR-type RNA editing factor activities > RNA editing factor (SEL1/PDM1) (1):
Zosma04g19820

RNA processing > organelle machinery > RNA modification > C-to-U RNA editing > PPR-type RNA editing factor activities > RNA editing factor (ECB2/VAC1) (1):
Zosma05g12570

RNA processing > organelle machinery > RNA modification > C-to-U RNA editing > PPR-type RNA editing factor activities > RNA editing factor (AEF1) (1):
- Zosma05g00620

RNA processing > organelle machinery > RNA modification > C-to-U RNA editing > PPR-type RNA editing factor activities > RNA editing factor (CRR22) (1):
- Zosma02g02690

RNA processing > organelle machinery > RNA modification > C-to-U RNA editing > PPR-type RNA editing factor activities > RNA editing factor (ELI1) (2):
Zosma03g01780, Zosma04g02120

RNA processing > organelle machinery > RNA modification > C-to-U RNA editing > PPR-type RNA editing factor activities > RNA editing factor (OTP84) (1):
- Zosma05g03110

RNA processing > organelle machinery > RNA modification > C-to-U RNA editing > PPR-type RNA editing factor activities > RNA editing factor (MEF7) (1):
- Zosma05g14390

RNA processing > organelle machinery > RNA modification > C-to-U RNA editing > PPR-type RNA editing factor activities > RNA editing factor (OTP85) (1):
- Zosma04g09080

RNA processing > organelle machinery > RNA modification > C-to-U RNA editing > PPR-type RNA editing factor activities > RNA editing factor (OTP86) (1):
Zosma05g20180

RNA processing > organelle machinery > RNA modification > C-to-U RNA editing > PPR-type RNA editing factor activities > RNA editing factor (ECD1) (1):
Zosma05g06580

RNA processing > organelle machinery > RNA modification > C-to-U RNA editing > PPR-type RNA editing factor activities > RNA editing factor (OTP90) (2):
- Zosma05g30350
- Zosma05g30370

RNA processing > organelle machinery > RNA modification > C-to-U RNA editing > PPR-type RNA editing factor activities > RNA editing factor (MEF8-group) (1):
Zosma03g03220

RNA processing > organelle machinery > RNA modification > C-to-U RNA editing > PPR-type RNA editing factor activities > RNA editing factor (PDM2) (1):
- Zosma05g04470

RNA processing > organelle machinery > RNA modification > C-to-U RNA editing > PPR-type RNA editing factor activities > RNA editing factor (CRR2) (1):
- Zosma06g27730

RNA processing > organelle machinery > RNA modification > C-to-U RNA editing > PPR-type RNA editing factor activities > RNA editing factor (PGN) (1):
- Zosma04g16760

RNA processing > organelle machinery > RNA modification > C-to-U RNA editing > PPR-type RNA editing factor activities > RNA editing factor (MEF9) (1):
- Zosma06g09070

RNA processing > organelle machinery > RNA modification > C-to-U RNA editing > PPR-type RNA editing factor activities > RNA editing factor (MEF10) (1):
Zosma03g36330

RNA processing > organelle machinery > RNA modification > C-to-U RNA editing > PPR-type RNA editing factor activities > RNA editing factor (MEF11) (1):
Zosma04g00500
